A KEGG organism pathway
Organism: Kurthia sp. 11kri321 (Prokaryotes > Bacteria > Bacilli > Kurthia)
Derived from the reference map by orthology, which does not show that the pathway is active here.

Genes:
* fliE (ASO14_2154): flagellar hook-basal body complex protein FliE [K02408]
* fliF (ASO14_2153): flagellar M-ring protein FliF [K02409]
* fliG (ASO14_2152): flagellar motor switch protein FliG [K02410]
* fliH (ASO14_2151): flagellar assembly protein FliH [K02411]
* fliI (ASO14_2150): flagellar protein export ATPase FliI [K02412; EC 7.4.2.8]
* fliJ (ASO14_2149): flagellar export protein FliJ [K02413]
* ASO14_2147: flagellar hook-length control FliK family protein [K02414]
* ASO14_2143: flagellar basal body-associated FliL family protein [K02415]
* fliM (ASO14_2142): flagellar motor switch protein FliM [K02416]
* fliN (ASO14_2141): flagellar motor switch protein FliN [K02417]
* ASO14_2139: flagellar biosynthesis, FliO family protein [K02418]
* fliP (ASO14_2138): flagellar biosynthetic protein FliP [K02419]
* fliQ (ASO14_2137): flagellar biosynthetic protein FliQ [K02420]
* fliR (ASO14_2136): flagellar biosynthetic protein FliR [K02421]
* flhA (ASO14_2134): flagellar biosynthesis protein FlhA [K02400]
* flhB (ASO14_2135): flagellar biosynthetic protein FlhB [K02401]
* flgB (ASO14_2156): flagellar basal-body rod protein FlgB [K02387]
* flgC (ASO14_2155): flagellar basal-body rod protein FlgC [K02388]
* ASO14_2146: hypothetical protein [K02389]
* ASO14_2144: flagellar hook-basal body family protein [K02390]
* ASO14_2517: flagellar hook-basal body family protein [K02391]
* ASO14_2516: flagellar hook-basal body family protein [K02392]
* flgK (ASO14_2425): flagellar hook-associated protein FlgK [K02396]
* flgL (ASO14_2424): flagellar hook-associated protein 3 [K02397]
* ASO14_2420: hypothetical protein [K02406]
* ASO14_2508: hypothetical protein [K02406]
* ASO14_2410: flagellar hook-associated family protein [K02407]
* fliS (ASO14_2409): flagellar protein FliS [K02422]
* ASO14_2408: putative flagellar protein [K02423]
* ASO14_459: motA/TolQ/ExbB proton channel family protein [K02556]
* ASO14_460: membrane MotB of proton-channel complex MotA/MotB family protein [K02557]
* flgM (ASO14_2427): flagellar biosynthesis anti-sigma factor FlgM [K02398]
* ASO14_803: bacterial extracellular solute-binding s, 3 family protein [K02424]
* sigA (ASO14_1138): RNA polymerase sigma factor rpoD [K03086]
* sigD (ASO14_2122): RNA polymerase sigma-D factor [K02405]

Name of this pathway: Flagellar assembly - Kurthia sp. 11kri321
KEGG pathway kur02040
Class: Cellular Processes > Cell motility

Related pathways:
* Bacterial chemotaxis; Bacterial secretion system
